Organism: Brassica napus
Source: MapMan bin assignment (PLAZA 5.0)

Component (2):
A06p21860, C03p69110

Component UBN (6):
C06p51470, A02p21210, C06p31320, A07p42850, C02p34450, A07p28050

Component CABIN1 (2):
A01p05470, C01p06070

MapMan bin: Chromatin organisation > histone chaperone activities > HIRA histone chaperone complex
Identifier: 12.2.3
Parent bin: Chromatin organisation > histone chaperone activities
Child terms with annotated genes: Chromatin organisation > histone chaperone activities > HIRA histone chaperone complex > component HIRA (2); Chromatin organisation > histone chaperone activities > HIRA histone chaperone complex > component UBN (6); Chromatin organisation > histone chaperone activities > HIRA histone chaperone complex > component CABIN1 (2)
